Organism: Brucella rhizosphaerae. Proteins placed by automatic annotation (unreviewed entries).

Sub-pathway: (S)-malate from isocitrate
Step 2 of 2: malate synthase (EC 2.3.3.9). Genes: glcB (CEV32_1415, A0A256F8I3)
  glyoxylate + acetyl-CoA + H2O = (S)-malate + CoA + H(+) [RHEA:18181]

Pathway: glyoxylate cycle (carbohydrate metabolism) in Brucella rhizosphaerae.
